# Nicotinate and nicotinamide metabolism - Borreliella sinica
KEGG pathway bsin00760
Organism: Borreliella sinica (Prokaryotes > Bacteria > Spirochaetota > Borreliella)
Projected from a reference pathway through KEGG orthologs, so not all of it need apply to this organism.
Only part of this genome's gene assignments is listed here.
Class: Metabolism > Metabolism of cofactors and vitamins

Reactions:
Nicotinate D-ribonucleotide <=> Deamino-NAD+. ATP + Nicotinate D-ribonucleotide <=> Diphosphate + Deamino-NAD+ (R03005, EC 2.7.7.18). Catalysed by nicotinate-nucleotide adenylyltransferase: nadD (QIA41_00320).
Deamino-NAD+ => NAD+. ATP + Deamino-NAD+ + L-Glutamine + H2O <=> AMP + Diphosphate + NAD+ + L-Glutamate (R00257, EC 6.3.5.1). Catalysed by NAD+ synthase (glutamine-hydrolysing): nadE (QIA41_01675).
Nicotinamide D-ribonucleotide <=> NAD+. ATP + Nicotinamide D-ribonucleotide <=> Diphosphate + NAD+ (R00137, EC 2.7.7.18). Catalysed by nicotinate-nucleotide adenylyltransferase: nadD.
